Organism: Cellulomonas carbonis T26. Proteins placed by automatic annotation (unreviewed entries).

Sub-pathway: isocitrate from oxaloacetate
Step 1 of 2: citrate synthase (unknown stereospecificity) (EC 2.3.3.16); citrate (Si)-synthase (EC 2.3.3.1). Genes: N868_18360 (A0A0A0BQA7), N868_11610 (A0A0A0BZ29)
  oxaloacetate + acetyl-CoA + H2O = citrate + CoA + H(+) [RHEA:16845]
Step 2 of 2: aconitate hydratase (EC 4.2.1.3). Genes: acnA (N868_09890, A0A0A0BVZ4)
  citrate = D-threo-isocitrate [RHEA:10336]

Sub-pathway: succinyl-CoA from 2-oxoglutarate (dehydrogenase route)
Step 1 of 1: dihydrolipoyllysine-residue succinyltransferase (EC 2.3.1.61); oxoglutarate dehydrogenase (succinyl-transferring) (EC 1.2.4.2). Genes: kgd (N868_05580, A0A0A0BNK7)
  N(6)-[(R)-dihydrolipoyl]-L-lysyl-[protein] + succinyl-CoA = N(6)-[(R)-S(8)-succinyldihydrolipoyl]-L-lysyl-[protein] + CoA [RHEA:15213]
  N(6)-[(R)-lipoyl]-L-lysyl-[protein] + 2-oxoglutarate + H(+) = N(6)-[(R)-S(8)-succinyldihydrolipoyl]-L-lysyl-[protein] + CO2 [RHEA:12188]

Sub-pathway: succinate from succinyl-CoA (ligase route)
Step 1 of 1: succinate--CoA ligase (ADP-forming) (EC 6.2.1.5); succinate--CoA ligase (GDP-forming) (EC 6.2.1.4). Genes: sucC (N868_18560, A0A0A0BPE8), sucD (N868_18555, A0A0A0BRT1)
  succinate + ATP + CoA = succinyl-CoA + ADP + phosphate [RHEA:17661]
  GTP + succinate + CoA = succinyl-CoA + GDP + phosphate [RHEA:22120]

Sub-pathway: fumarate from succinate (eukaryal route)
Step 1 of 1: succinate dehydrogenase (EC 1.3.5.1). Genes: N868_03895 (A0A0A0BQ22)
  a quinone + succinate = fumarate + a quinol [RHEA:40523]

Sub-pathway: (S)-malate from fumarate
Step 1 of 1: fumarate hydratase (EC 4.2.1.2). Genes: aspA (N868_11765, A0A0A0BZ55)
  (S)-malate = fumarate + H2O [RHEA:12460]

Not placed at a step:
Other members. Genes: N868_03890 (A0A0A0BKY0)

Pathway: tricarboxylic acid cycle (carbohydrate metabolism) in Cellulomonas carbonis T26.
